Bacterial secretion system - Candidatus Babela massiliensis
KEGG pathway dpb03070
Organism: Candidatus Babela massiliensis (Prokaryotes > Bacteria > Bacteria incertae sedis > Babela)
Projected from a reference pathway through KEGG orthologs, so not all of it need apply to this organism.
Only part of this genome's gene assignments is listed here.
Class: Environmental Information Processing > Membrane transport

Gram-negative bacteria secrete a wide range of proteins whose functions include biogenesis of organelles, such as pilli and flagella, nutrient acquisition, virulence, and efflux of drugs and other toxins. Six distinct secretion systems have been shown to mediate protein export through the inner and outer membranes of Gram-negative bacteria. These pathways are highly conserved throughout the Gram-negative bacterial species. In Gram-positive bacteria, secreted proteins are commonly translocated across the single membrane by the Sec pathway or the two-arginine (Tat) pathway.

Genes:
* gspD (BABL1_gene_308): general secretion pathway protein D [K02453]
* pulD_2 (BABL1_gene_311): general secretion pathway protein D [K02453]
* pulD_1 (BABL1_gene_312): general secretion pathway protein D [K02453]
* xpsE (BABL1_gene_374): general secretion pathway protein E [K02454; EC 7.4.2.8]
* epsF_2 (BABL1_gene_291): general secretion pathway protein F [K02455]
* xcpT (BABL1_gene_292): general secretion pathway protein G [K02456]
* ffh (BABL1_gene_488): signal recognition particle subunit SRP54 [K03106; EC 3.6.5.4]
* ftsY (BABL1_gene_357): fused signal recognition particle receptor [K03110]
* yidC (BABL1_gene_495): YidC/Oxa1 family membrane protein insertase [K03217]
